MapMan bin: RNA biosynthesis > DNA-dependent RNA polymerase complexes > RNA polymerase II complex > subunit NRPB5
Species: Arabidopsis thaliana
Database: MapMan bin assignment (MapMan store resource 532)
Identifier: 15.1.2.5
Parent bin: RNA biosynthesis > DNA-dependent RNA polymerase complexes > RNA polymerase II complex

Genes assigned to this bin (2):
- NRPB5 (Eukaryotic rpb5 RNA polymerase subunit family protein)
- RPB5C (RNA polymerase II fifth largest subunit, C)
